Complex: Predicted complex MCM9-PSG8
Organism: Homo sapiens
Complex Portal accession: CPX-16713

Components:
MCM9 (DNA helicase MCM9, UniProt Q9NXL9)
PSG8 (Pregnancy-specific beta-1-glycoprotein 8, UniProt Q9UQ74)

hu.MAP: huMAP3_02489.1
Evidence: machine learning method evidence used in automatic assertion (ECO:0008004)